mitochondrial electron transport / ATP synthesis > cytochrome c oxidase;transport
Chlamydomonas reinhardtii, MapMan bin assignment (MapMan 3, JGI v5.5)

Parent bin: mitochondrial electron transport / ATP synthesis
Child terms with annotated genes: mitochondrial electron transport / ATP synthesis > cytochrome c oxidase;transport > peptides and oligopeptides;protein (1)

mitochondrial electron transport / ATP synthesis > cytochrome c oxidase;transport > peptides and oligopeptides;protein (1):
- CHLRE_16g690200v5 (uncharacterized protein)
